A KEGG organism pathway
Organism: Pontibacter sp. SGAir0037 (Prokaryotes > Bacteria > Bacteroidota > Pontibacter)
Projected from a reference pathway through KEGG orthologs, so not all of it need apply to this organism.
Only part of this genome's gene assignments is listed here.

[Reaction sequence 1 (genes listed for only part of it)]
1) beta-D-Glucose 6-phosphate => D-Glucono-1,5-lactone 6-phosphate. beta-D-Glucose 6-phosphate + NADP+ <=> D-Glucono-1,5-lactone 6-phosphate + NADPH + H+ (R02736, EC 1.1.1.363, 1.1.1.49). Catalysed by glucose-6-phosphate 1-dehydrogenase: zwf (C1N53_07925). Alternatively: beta-D-Glucose 6-phosphate + NAD+ <=> D-Glucono-1,5-lactone 6-phosphate + NADH + H+ (R10907, EC 1.1.1.363). Catalysed by glucose-6-phosphate 1-dehydrogenase: zwf.
2) D-Glucono-1,5-lactone 6-phosphate => 6-Phospho-D-gluconate. D-Glucono-1,5-lactone 6-phosphate + H2O <=> 6-Phospho-D-gluconate (R02035, EC 3.1.1.31). Catalysed by 6-phosphogluconolactonase: pgl (C1N53_07920).
3) 6-Phospho-D-gluconate => D-Ribulose 5-phosphate. Reaction R01528 or R10221.

[Further reactions]
Sedoheptulose 7-phosphate + D-Glyceraldehyde 3-phosphate <=> D-Erythrose 4-phosphate + D-Fructose 6-phosphate (R08575, EC 2.2.1.2). Catalysed by transaldolase: fsa (C1N53_12055).
D-Fructose 6-phosphate <=> alpha-D-Glucose 6-phosphate. alpha-D-Glucose 6-phosphate <=> D-Fructose 6-phosphate (R13199, EC 5.3.1.9). Catalysed by glucose-6-phosphate isomerase: C1N53_04530.
alpha-D-Glucose 6-phosphate <=> beta-D-Glucose 6-phosphate (R02739, EC 5.3.1.9). Catalysed by glucose-6-phosphate isomerase: C1N53_04530.
D-Fructose 6-phosphate => D-Fructose 1,6-bisphosphate. ATP + D-Fructose 6-phosphate <=> ADP + D-Fructose 1,6-bisphosphate (R00756, EC 2.7.1.11). Catalysed by 6-phosphofructokinase 1: pfkA (C1N53_01665).
alpha-D-Glucose 6-phosphate <=> beta-D-Fructose 6-phosphate (R02740, EC 5.3.1.9). Catalysed by glucose-6-phosphate isomerase: C1N53_04530.
D-Gluconic acid => 6-Phospho-D-gluconate. ATP + D-Gluconic acid <=> ADP + 6-Phospho-D-gluconate (R01737, EC 2.7.1.12). Catalysed by gluconokinase: C1N53_13065.
D-Ribose <=> D-Ribose 5-phosphate. ATP + D-Ribose <=> ADP + D-Ribose 5-phosphate (R01051, EC 2.7.1.15). Catalysed by ribokinase: C1N53_05720.
beta-D-Glucose <=> D-Glucono-1,5-lactone. beta-D-Glucose + NAD+ <=> D-Glucono-1,5-lactone + NADH + H+ (R01520, EC 1.1.1.47). Catalysed by glucose 1-dehydrogenase: C1N53_01905.
beta-D-Glucose <=> D-Glucono-1,5-lactone. beta-D-Glucose + NADP+ <=> D-Glucono-1,5-lactone + NADPH + H+ (R01521, EC 1.1.1.47). Catalysed by glucose 1-dehydrogenase: C1N53_01905.
2-Deoxy-D-ribose 5-phosphate <=> D-Glyceraldehyde 3-phosphate. 2-Deoxy-D-ribose 5-phosphate <=> D-Glyceraldehyde 3-phosphate + Acetaldehyde (R01066, EC 4.1.2.4). Catalysed by deoxyribose-phosphate aldolase: deoC (C1N53_14455).
Deoxyribose <=> 2-Deoxy-D-ribose 5-phosphate. 2-Deoxy-D-ribose 5-phosphate + ADP <=> Deoxyribose + ATP (R02750, EC 2.7.1.15). Catalysed by ribokinase: C1N53_05720.

This pathway is Pentose phosphate pathway - Pontibacter sp. SGAir0037.
KEGG pathway pont00030
Class: Metabolism > Carbohydrate metabolism

[Modules complete in this genome]
Pentose phosphate pathway, non-oxidative phase, fructose-6P => ribose-5P (M00007)
